Organism: Asparagus officinalis
Source: MapMan bin assignment (PLAZA 5.0)

Component NdhS (1):
evm.TU.AsparagusV1_07.1042.V1.1

Component NdhT (1):
evm.TU.AsparagusV1_02.621.V1.1

Component NdhV (1):
evm.TU.AsparagusV1_05.733.V1.1

MapMan bin: Photosynthesis > photophosphorylation > chlororespiration > NADH dehydrogenase-like (NDH) complex > electron donor-binding subcomplex E
Identifier: 1.1.8.1.5
Parent bin: Photosynthesis > photophosphorylation > chlororespiration > NADH dehydrogenase-like (NDH) complex
Child terms with annotated genes: Photosynthesis > photophosphorylation > chlororespiration > NADH dehydrogenase-like (NDH) complex > electron donor-binding subcomplex E > component NdhS (1); Photosynthesis > photophosphorylation > chlororespiration > NADH dehydrogenase-like (NDH) complex > electron donor-binding subcomplex E > component NdhT (1); Photosynthesis > photophosphorylation > chlororespiration > NADH dehydrogenase-like (NDH) complex > electron donor-binding subcomplex E > component NdhV (1)
